Proline biosynthesis V (from arginine)

Organism: Phyllostachys edulis
Source: Plant Reactome R-PED-1119318; GO: L-proline biosynthetic process (GO:0055129)

Inferred computationally, by protein orthology, from the curated rice pathway; names of forms and residue numbers follow that pathway's proteins.

Part of: Amino acid biosynthesis

Steps, following the curated links (steps without a link are placed after those that make their inputs):

Step 1: arginine deiminase
Reaction: L-Arg + H2O -> L-Cit + NH3
Location: cytosol
Catalyst: Homologues of cysteine-rich receptor-like protein kinase 28 precursor (LOC_OS11G44860.1), arginine deiminase activity (EC 3.5.3.6)
Where:
  L-Arg = L-argininium(1+)
  L-Cit = L-citrulline zwitterion
  Homologues of cysteine-rich receptor-like protein kinase 28 precursor (LOC_OS11G44860.1) = any of PH01005417G0030, PH01001506G0160
Next: step 2
Leads on, in another pathway, to: ornithine carbamoyltransferase (L-ornithine to L-citrulline) (in Citrulline biosynthesis)

Step 2: ornithine carbamoyltransferase
Reaction: L-Cit + Pi -> L-Orn + CAP
Location: cytosol
Catalyst: PH01000197G0530, ornithine carbamoyltransferase activity (EC 2.1.3.3)
Where:
  L-Orn = L-ornithinium(1+)
  CAP = carbamoyl phosphate(2-)
Follows, from another pathway: Synthesis of L-Ornithine catalyzed by acetyltransferase (in Arginine biosynthesis); Synthesis of L-Ornithine catalyzed by deacetylase (in Arginine biosynthesis)

Step 3: pyrroline-5-carboxylate reductase
Reaction: 1PYR-5COOH + NAD(P)H + H+ -> L-Pro + NAD(P)+
Location: cytosol
Catalyst: PH01001739G0230, pyrroline-5-carboxylate reductase activity (EC 1.5.1.2)
Where:
  1PYR-5COOH = (S)-1-pyrroline-5-carboxylate
  NAD(P)H = any of NADH, NADPH
  L-Pro = L-proline zwitterion
  NAD(P)+ = any of NAD+, NADP+

Genes (4): PH01000197G0530, PH01001506G0160, PH01001739G0230, PH01005417G0030